MapMan bin: Cell wall organisation > hemicellulose > xyloglucan > biosynthesis > 1,6-alpha-xylosyltransferase (XXT)
Species: Calamus simplicifolius
Database: MapMan bin assignment (PLAZA 5.0)
Identifier: 21.2.1.1.2
Parent bin: Cell wall organisation > hemicellulose > xyloglucan > biosynthesis

Genes assigned to this bin (3):
- CALSI_Maker00001554
- CALSI_Maker00021071
- CALSI_Maker00041693
